A KEGG organism pathway
Organism: Streptomyces bingchenggensis (Prokaryotes > Bacteria > Actinomycetota > Streptomyces)
The steps and any description are KEGG's general ones. This genome's genes are matched to them by orthology.

## Genes
secD (SBI_02394): preprotein translocase subunit SecD [K03072]
secF (SBI_02393): preprotein translocase subunit SecF [K03074]
secE (SBI_06158): preprotein translocase subunit SecE [K03073]
secG (SBI_08032): preprotein translocase subunit SecG [K03075]
secY (SBI_06209): preprotein translocase subunit SecY [K03076]
SBI_02395: secreted protein [K03210]
SBI_05379: putative inner membrane protein translocase component YidC [K03217]
SBI_06706: hypothetical protein [K03217]
SBI_06502: preprotein translocase subunit SecA [K03070; EC 7.4.2.8]
SBI_03477: putative signal recognition particle receptor [K03110]
ffh (SBI_03471): signal recognition particle protein [K03106; EC 3.6.5.4]
SBI_05590: twin arginine translocase protein A [K03116]
SBI_08493: hypothetical protein [K03116]
SBI_04079: sec-independent translocase [K03117]
SBI_08494: putative sec-independent protein translocase protein TatC [K03118]
SBI_04826: Type IV secretory pathway VirD4 protein-like protein [K03205; EC 7.4.2.8]

This pathway is Bacterial secretion system - Streptomyces bingchenggensis.
KEGG pathway sbh03070
Class: Environmental Information Processing > Membrane transport

Gram-negative bacteria secrete a wide range of proteins whose functions include biogenesis of organelles, such as pilli and flagella, nutrient acquisition, virulence, and efflux of drugs and other toxins. Six distinct secretion systems have been shown to mediate protein export through the inner and outer membranes of Gram-negative bacteria. These pathways are highly conserved throughout the Gram-negative bacterial species. In Gram-positive bacteria, secreted proteins are commonly translocated across the single membrane by the Sec pathway or the two-arginine (Tat) pathway.
